Organism: Burkholderia dolosa. Proteins placed by automatic annotation (unreviewed entries).

Sub-pathway: (S)-allantoin from urate
Step 3 of 3: 2-oxo-4-hydroxy-4-carboxy-5-ureidoimidazoline decarboxylase (EC 4.1.1.97). Genes: uraD (I6K02_00085, A0A892I309)
  5-hydroxy-2-oxo-4-ureido-2,5-dihydro-1H-imidazole-5-carboxylate + H(+) = (S)-allantoin + CO2 [RHEA:26301]

Not placed at a step:
Other members. Genes: fahA (I6K02_10060, A0A892HZJ3), I6K02_17655 (A0A892I4T0), I6K02_23905 (A0A892I9Z5), I6K02_04950 (A0A892IAF4), I6K02_16405 (A0A892IAI0), I6K02_17650 (A0A892IBR0), hpaH (I6K02_17630, A0A892IDD2), I6K02_22330 (A0A892IDJ4), I6K02_28800 (A0A892IED8), I6K02_16380 (A0A892IF07)

Pathway: urate degradation (purine metabolism) in Burkholderia dolosa.
